brassinosteroid biosynthesis III

Organism: Zea mays CML52
Source: MaizeGDB_E2P2_CML52 E2P2 pathway table (computationally predicted pathway/genome database)

Identifier: PWY-2602
Synonyms: campesterol degradation; campest-4-en-3-one biosynthesis
Pathway class: Brassinosteroid Biosynthesis
Linked pathways: (5α)-campestan-3-one -> brassinosteroid biosynthesis I
Evidence in the reference record: experimental
References: PMID 10398719, 15286289, 10550629, 2243100, 13276386

Summary (from the reference record of this pathway):
The conversion of campesterol to campest-4-en-3-one is thought to be a two-step process in Arabidopsis occuring via the formation of campest-4-en-3β-ol [PMID 10398719]. Enzymes that catalyze the conversion from 3β-hydroxy-Δ5-6-steroid to 3-oxo-Δ4-5 isomerase have been reported in bacteria and mammals. In bacteria the conversion requires two separate enzymes [PMID 13276386] whereas in mammals both enzymatic activities seems to reside in one single protein [PMID 2243100]. Although the two-step conversion is generally thought to occur through a primary oxidation step followed by the rearrangement of the double bond, the opposite succession of event has not been dismissed.

Steps:
1. campesterol => campest-4-en-3β-ol (EC 5.3.3.1; RXN-709)
   no enzyme is linked to this step in the database
2. campest-4-en-3β-ol + NAD+ => campest-4-en-3-one + NADH + H+ (EC 1.1.1.357; RXN-710)
   no enzyme is linked to this step in the database
3. campesterol + NAD+ => campest-5-en-3-one + NADH (EC 1.1.1.145; RXN-4262)
   enzyme: 3beta-hydroxy-Delta(5)-steroid dehydrogenase, encoded by Zm00019ab061640, Zm00019ab112290, Zm00019ab374500
4. campest-5-en-3-one => campest-4-en-3-one (EC 5.3.3.1; RXN-4263)
   no enzyme is linked to this step in the database
5. campesterol + NAD(P)+ => campest-4-en-3-one + NAD(P)H (EC 1.1.1.51; RXN-4264)
   enzyme: 3(or 17)beta-hydroxysteroid dehydrogenase, encoded by Zm00019ab061640, Zm00019ab112290, Zm00019ab374500
6. H+ + campest-4-en-3-one + NADPH => (5α)-campestan-3-one + NADP+ (EC 1.3.1; RXN-711)
   no enzyme is linked to this step in the database
   follows step 2, 4

Genes (3): Zm00019ab061640, Zm00019ab112290, Zm00019ab374500
